Acetyl-CoA biosynthesis in Flavobacterium saccharophilum

Class: Metabolic intermediate biosynthesis. Proteins placed by automatic annotation (unreviewed entries).

Sub-pathway: acetyl-CoA from acetate
Step 1 of 2: acetate kinase (EC 2.7.2.1). Genes: ackA (SAMN05444366_1771, A0A1M7DZ95)
  acetate + ATP = acetyl phosphate + ADP [RHEA:11352]
Step 2 of 2: phosphate acetyltransferase (EC 2.3.1.8). Genes: SAMN05444366_1772 (A0A1M7E0B6)
  acetyl-CoA + phosphate = acetyl phosphate + CoA [RHEA:19521]
